Solute transport > primary active transport > V-type ATPase complex
Vaccinium macrocarpon, MapMan bin assignment (PLAZA 5.0)

Identifier: 24.1.1
Parent bin: Solute transport > primary active transport
Child terms with annotated genes: Solute transport > primary active transport > V-type ATPase complex > membrane V0 subcomplex (15); Solute transport > primary active transport > V-type ATPase complex > peripheral V1 subcomplex (15); Solute transport > primary active transport > V-type ATPase complex > assembly factor (VMA21) (1)

Solute transport > primary active transport > V-type ATPase complex > membrane V0 subcomplex (15):
- vmacro09683
- vmacro02070
- vmacro11129
- vmacro22992
- vmacro18424
- vmacro21703
- vmacro12625
- vmacro11580
- vmacro17448
- vmacro00837
- vmacro14480
- vmacro10254
- vmacro04329
- vmacro03161
- vmacro02049

Solute transport > primary active transport > V-type ATPase complex > peripheral V1 subcomplex (15):
- vmacro19161
- vmacro03162
- vmacro16175
- vmacro04312
- vmacro14877
- vmacro21283
- vmacro00759
- vmacro10147
- vmacro18745
- vmacro20389
- vmacro06800
- vmacro21852
- vmacro13999
- vmacro13055
- vmacro12087

Solute transport > primary active transport > V-type ATPase complex > assembly factor (VMA21) (1):
vmacro03554
